Tetrahydrofolate interconversion in Limosilactobacillus frumenti DSM 13145

Class: One-carbon metabolism. Proteins placed by automatic annotation (unreviewed entries).

Member: formate--tetrahydrofolate ligase (EC 6.3.4.3). Genes: fhs (FD27_GL000037, A0A0R1PFM6)
  (6S)-5,6,7,8-tetrahydrofolate + formate + ATP = (6R)-10-formyltetrahydrofolate + ADP + phosphate [RHEA:20221]
Member: methylenetetrahydrofolate dehydrogenase (NADP(+)) (EC 1.5.1.5); methenyltetrahydrofolate cyclohydrolase (EC 3.5.4.9). Genes: folD (FD27_GL001055, A0A0R1PBH8)
  (6R)-5,10-methylene-5,6,7,8-tetrahydrofolate + NADP(+) = (6R)-5,10-methenyltetrahydrofolate + NADPH [RHEA:22812]
  (6R)-5,10-methenyltetrahydrofolate + H2O = (6R)-10-formyltetrahydrofolate + H(+) [RHEA:23700]
